Protein pupylation in Corynebacterium renale

Class: Protein modification. Proteins placed by automatic annotation (unreviewed entries).

Other members. Genes: pafA (ATK06_1846, A0A2A9DQT6)
